Aspartate Metabolism (PW394158)

Organism: Eikenella corrodens ATCC 23834
Category: Metabolic
Propagated by homology from PW000787

Description:
Aspartate is synthesized from and broken down to oxaloacetate, a TCA cycle intermediate, via a reversible transamination reaction with glutamate. This reaction is catalyzed by the aminotransferase AspC or TyrB. Aspartate is a component of proteins and is involved in many biosyntheses pathways like NAD biosynthesis and beta-alanine metabolism. Aspartate can also be synthesized from fumaric acid through an aspartate ammonia lyase. Aspartate also participates in the synthesis of L-asparagine through two different methods, either through aspartate ammonia ligase or asparagine synthetase B. Aspartate is also a precursor of fumaric acid. Again it has two possible ways of synthesizing it. First set of reactions follows an adenylo succinate synthetase that yields adenylsuccinic acid and then adenylosuccinate lyase in turns leads to fumaric acid. The second way is through argininosuccinate synthase that yields argininosuccinic acid and then argininosuccinate lyase in turns leads to fumaric acid.

Reactions among these elements:
1. 2 Argininosuccinic acid => Fumaric acid + L-Arginine; enzyme: Argininosuccinate lyase, argininosuccinate lyase
2. L-Aspartic acid + Water + Oxygen => Oxalacetic acid + Ammonia + Hydrogen peroxide; enzyme: L-aspartate oxidase
3. L-Aspartic acid => N-carbamoyl-L-aspartate; enzyme: aspartate carbamoyltransferase

Proteins:
Amidophosphoribosyltransferase; L-aspartate oxidase; Fumarate hydratase class II; tRNA-specific 2-thiouridylase mnmA; Argininosuccinate lyase; Aspartate carbamoyltransferase regulatory chain; Aminotransferase; Lysine--tRNA ligase

Genes in the diagram:
purF, nadB, fumC, ilvE, mnmA, argH, pyrI, pyrB, EIKCOROL_00362, lysS

Compounds and other labels in the diagram:
Adenosine monophosphate; Adenosine triphosphate; Adenylsuccinic acid; amidophosphoribosyltransferase; Ammonia; Argininosuccinic acid; Citrulline; Fumaric acid; Guanosine diphosphate; Guanosine triphosphate; Hydrogen peroxide; Inosinic acid; L-Arginine; L-Asparagine; L-Aspartic acid; L-Glutamic acid; L-Glutamine; N-carbamoyl-L-aspartate; NAD; Oxalacetic acid; Oxoglutaric acid; Oxygen; Phosphate; Pyrophosphate; Water